Phosphatidylglycerol biosynthesis in Cuneatibacter caecimuris

Class: Phospholipid metabolism. Proteins placed by automatic annotation (unreviewed entries).

Sub-pathway: phosphatidylglycerol from CDP-diacylglycerol
Step 1 of 2: CDP-diacylglycerol--glycerol-3-phosphate 1-phosphatidyltransferase (EC 2.7.8.5). Genes: EV209_2619 (A0A4Q7NZH1), EV209_0715 (A0A4Q7PNX1)
  a CDP-1,2-diacyl-sn-glycerol + sn-glycerol 3-phosphate = a 1,2-diacyl-sn-glycero-3-phospho-(1'-sn-glycero-3'-phosphate) + CMP + H(+) [RHEA:12593]
